MapMan bin: Photosynthesis > calvin cycle > sedoheptulose-1,7-bisphosphatase
Species: Cenchrus purpureus
Database: MapMan bin assignment (PLAZA 5.0)
Identifier: 1.2.8
Parent bin: Photosynthesis > calvin cycle

Genes assigned to this bin (2):
- GWHGAORA045474
- GWHGAORA030894
